Fatty acid synthesis in Mycoplasma pulmonis UAB CTIP
Subsystem of EMBL GEMs Mycoplasma pulmonis UAB CTIP, a genome-scale metabolic model of Mycoplasma pulmonis UAB CTIP. It holds 5 reactions.
The model file names no subsystems; reactions are grouped by the subsystem or pathway that their identifiers have in BiGG, VMH, KEGG or MetaCyc, so a group may be only a fragment of its pathway.

1. Fatty acid biosynthesis (n-C14:0) (FASC140ACP)
   Dodecanoyl-ACP (n-C12:0ACP) + 3 H+ + Malonyl-[acyl-carrier protein] + 2 NADPH → Acyl carrier protein + CO2 + H2O + Myristoyl-ACP (n-C14:0ACP) + 2 NADP+  (cytosol)

2. Fatty acid biosynthesis (n-C16:0) (FASC160ACP)
   3 H+ + Malonyl-[acyl-carrier protein] + Myristoyl-ACP (n-C14:0ACP) + 2 NADPH → Acyl carrier protein + CO2 + H2O + 2 NADP+ + Palmitoyl-ACP (n-C16:0ACP)  (cytosol)

3. Fatty acid biosynthesis (n-C18:0) (FASC180ACP)
   3 H+ + Malonyl-[acyl-carrier protein] + 2 NADPH + Palmitoyl-ACP (n-C16:0ACP) → Acyl carrier protein + CO2 + H2O + 2 NADP+ + Octadecanoyl-ACP (n-C18:0ACP)  (cytosol)

4. Fatty acid biosynthesis (n-C18:1) (FASC181ACP)
   2 H+ + Malonyl-[acyl-carrier protein] + NADPH + Palmitoyl-ACP (n-C16:0ACP) → Acyl carrier protein + CO2 + H2O + NADP+ + Cis-octadec-11-enoyl-[acyl-carrier protein] (n-C18:1)  (cytosol)

5. Fatty acid biosynthesis (n-C16:1) (FASC161ACP)
   2 H+ + Malonyl-[acyl-carrier protein] + Myristoyl-ACP (n-C14:0ACP) + NADPH → Acyl carrier protein + CO2 + H2O + Cis-hexadec-9-enoyl-[acyl-carrier protein] (n-C16:1) + NADP+  (cytosol)